AGORA2 Proteus penneri ATCC 35198, a genome-scale metabolic model of Proteus penneri ATCC 35198: subsystems with one or two reactions
Reactions are grouped by the subsystem they have in other AGORA2 strains.

Benzoate degradation
- 2-Hydroxymuconate <=> 4-Oxalocrotonate in the cytoplasm. 4-oxalocrotonate tautomerase (EC 5.3.2.6), encoded by g.1703.peg.323.

Aminobenzoate degradation
- 4-hydroxybenzoate + H+ <=> CO2 + Phenol in the cytoplasm. 4 hydroxybenzoate carboxy lyase phenol forming, encoded by g.1703.peg.1565 or g.1703.peg.1173 or g.1703.peg.1078.
- 4-nitrophenyl phosphate(2-) + H2O => H+ + phosphate + 4-Hydroxynitrobenzene, p-Nitrophenol in the cytoplasm. 4-Nitrophenyl phosphate phosphohydrolase (EC 3.1.3.1, 3.1.3.2, 3.1.3.41), encoded by g.1703.peg.2809 or g.1703.peg.2503 or g.1703.peg.2648.

Nucleotide sugar metabolism
- dTTP + D-Glucose 1-phosphate + H+ => dTDP-glucose(2-) + Diphosphate in the cytoplasm. Glucose-1-Phosphate Thymidylyltransferase (EC 2.7.7.24), encoded by g.1703.peg.1445 or g.1703.peg.406.
- dTDP-glucose(2-) => dTDP-4-dehydro-6-deoxy-alpha-D-glucose(2-) + H2O in the cytoplasm. DTDPglucose 4, 6-Dehydratase (EC 4.2.1.46), encoded by g.1703.peg.1401 or g.1703.peg.1502.

Ascorbate and aldarate metabolism
- D-Galactarate => 5-Dehydro-4-deoxy-D-glucarate + H2O in the cytoplasm. galactarate dehydratase (EC 4.2.1.42), encoded by g.1703.peg.1502 or g.1703.peg.1401.

tRNA Charging
- L-Glutamyl-tRNA(Glu) + H+ + NADPH => L-Glutamate 1-semialdehyde + NADP+ + tRNA (Glu) in the cytoplasm. glutamyl-tRNA reductase (EC 1.2.1.70), encoded by g.1703.peg.2654 or g.1703.peg.2534.
- ATP + L-glutamate + tRNA (Glu) => AMP + L-Glutamyl-tRNA(Glu) + Diphosphate in the cytoplasm. Glutamyl-tRNA synthetase (EC 6.1.1.17), encoded by g.1703.peg.3557.

Tetrahydrobiopterin metabolism
- GTP + H2O => 7,8-dihydroneopterin 3-triphosphate(4-) + Formate + H+ in the cytoplasm. GTP Cyclohydrolase I (EC 3.5.4.16), encoded by 471881.3.4473_1.peg.

Miscellaneous
- CO2 + H2O <=> H+ + Bicarbonate in the cytoplasm. Carboxylic Acid Dissociation (EC 4.2.1.1), encoded by g.1703.peg.1730.
- Hydrogen peroxide + methanol => formaldehyde + 2 H2O in the cytoplasm. Peroxidase (Multiple Substrates) (EC 1.11.1.21, 1.11.1.6, 1.11.1.7), encoded by g.1703.peg.2712.

Squalene and cholesterol synthesis
- Isopentenyl diphosphate <=> Dimethylallyl diphosphate in the cytoplasm. Isopentenyl-Diphosphate D-Isomerase (EC 5.3.3.2), encoded by g.1703.peg.2028 or g.1703.peg.2265.
- ATP + (R)-mevalonate => (R)-5-phosphonatomevalonate(3-) + ADP + H+ in the cytoplasm. Mevalonate Kinase (ATP) Cytosol, encoded by g.1703.peg.438 or g.1703.peg.237.

Taurine and hypotaurine metabolism
- L-cysteate(1-) + H+ => CO2 + Taurine in the cytoplasm. 3-Sulfoalanine Carboxy-Lyase (EC 4.1.1.15, 4.1.1.29), encoded by g.1703.peg.583.

Nitrogen metabolism
- NADH + 2 Nitric oxide + 2 O2 => H+ + NAD+ + 2 Nitrate in the cytoplasm. nitric oxide dioxygenase (EC 1.14.12.17), encoded by 471881.3.484_87.peg.
- NADPH + 2 Nitric oxide + 2 O2 => H+ + NADP+ + 2 Nitrate in the cytoplasm. nitric oxide dioxygenase (EC 1.14.12.17), encoded by 471881.3.484_87.peg.

Aminophosphonate metabolism
- H2O + Phosphonoacetaldehyde => Acetaldehyde + phosphate in the cytoplasm. phosphonoacetaldehyde hydrolase (EC 3.11.1.1), encoded by g.1703.peg.769.

Oxidative phosphorylation
- H2O + Diphosphate => H+ + 2 phosphate in the cytoplasm. Inorganic Diphosphatase (EC 3.6.1.1), encoded by g.1703.peg.1787.

Plant polysaccharide degradation
- H2O + Raffinose => D-Fructose + Melibiose in the cytoplasm. raffinose hydrolyzing enzyme (EC 3.2.1.26), encoded by g.1703.peg.663 or g.1703.peg.3528.

Vitamin A metabolism
- NAD+ + All-trans-Retinol <=> H+ + NADH + All-trans-Retinal in the cytoplasm. Retinol Dehydrogenase (All-Trans) (EC 1.1.1.1, 1.1.1.105), encoded by g.1703.peg.2522 or g.1703.peg.3840 or g.1703.peg.2667.

Lipoate metabolism
- ATP + Lipoate <=> lipoyl-AMP(1-) + Diphosphate in the cytoplasm. RE1944 (EC 2.3.1.65), encoded by g.1703.peg.3837 or g.1703.peg.2995.

Carbon fixation in photosynthetic organisms
- H2O + Sedoheptulose 1,7-bisphosphate => phosphate + Sedoheptulose 7-phosphate in the cytoplasm. Sedoheptulose 1,7-bisphosphate 1-phosphohydrolase, encoded by g.1703.peg.3290.

Selenoamino acid metabolism
- ATP + H2O + Selenide => AMP + phosphate + Selenophosphate in the cytoplasm. Selenophosphate Synthase (EC 2.7.9.3), encoded by g.1703.peg.2952 or g.1703.peg.2828 or g.1703.peg.2756.

Steroid metabolism
- 3beta-hydroxyandrost-5-en-17-one 3-sulfate(1-) + H2O => 3beta-hydroxyandrost-5-en-17-one + H+ + sulfate in the cytoplasm. Steryl-Sulfatase (EC 3.1.6.2), encoded by g.1703.peg.4030 or g.1703.peg.4439 or g.1703.peg.4594.

CoA catabolism
- N-[(R)-pantothenoyl]-L-cysteinate + ATP <=> N-((R)-4-Phosphopantothenoyl)-L-cysteine + ADP + H+ in the cytoplasm. ATP:Pantothenate 4-Phosphotransferase (EC 2.7.1.33), encoded by g.1703.peg.1580 or g.1703.peg.1793.

Bile acid synthesis
- NAD+ + 5beta-cholestane-3alpha,7alpha,26-triol <=> H+ + NADH + 3alpha,7alpha-dihydroxy-5beta-cholestan-26-al in the cytoplasm. Alcohol Dehydrogenase Bile Acid Biosynthesis, encoded by g.1703.peg.2667 or g.1703.peg.2522 or g.1703.peg.3840.